Adenosylcobalamin biosynthesis in Azospirillum lipoferum

Class: Cofactor biosynthesis. Proteins placed by automatic annotation (unreviewed entries).

Sub-pathway: cob(II)yrinate a,c-diamide from sirohydrochlorin (anaerobic route)
Step 6 of 10: cobalt-precorrin-5B (C(1))-methyltransferase (EC 2.1.1.195). Genes: cbiD (FZ942_10185, A0A5A9GT11)
  Co-precorrin-5B + S-adenosyl-L-methionine = Co-precorrin-6A + S-adenosyl-L-homocysteine [RHEA:26285]
Step 10 of 10: cobyrinate a,c-diamide synthase (glutamine-hydrolyzing) (EC 6.3.5.11). Genes: cbiA (FZ942_10195, A0A5A9GPT2)
  cob(II)yrinate + 2 L-glutamine + 2 ATP + 2 H2O = cob(II)yrinate a,c diamide + 2 L-glutamate + 2 ADP + 2 phosphate + 2 H(+) [RHEA:26289]

Sub-pathway: adenosylcobalamin from cob(II)yrinate a,c-diamide
Step 2 of 7: corrinoid adenosyltransferase (EC 2.5.1.17). Genes: FZ942_15530 (A0A5A9GMX0), cobO (FZ942_06585, A0A5A9GYX1)
  2 cob(II)alamin + reduced [electron-transfer flavoprotein] + 2 ATP = 2 adenosylcob(III)alamin + 2 triphosphate + oxidized [electron-transfer flavoprotein] + 3 H(+) [RHEA:28671]
  2 cob(II)yrinate a,c diamide + reduced [electron-transfer flavoprotein] + 2 ATP = 2 adenosylcob(III)yrinate a,c-diamide + 2 triphosphate + oxidized [electron-transfer flavoprotein] + 3 H(+) [RHEA:11528]
Step 5 of 7: adenosylcobinamide-phosphate guanylyltransferase (EC 2.7.7.62); adenosylcobinamide kinase (EC 2.7.1.156). Genes: cobU (FZ942_06580, A0A5A9GWE1)
  adenosylcob(III)inamide phosphate + GTP + H(+) = adenosylcob(III)inamide-GDP + diphosphate [RHEA:22712]
  adenosylcob(III)inamide + GTP = adenosylcob(III)inamide phosphate + GDP + H(+) [RHEA:15765]
  adenosylcob(III)inamide + ATP = adenosylcob(III)inamide phosphate + ADP + H(+) [RHEA:15769]
Step 7 of 7: adenosylcobinamide-GDP ribazoletransferase (EC 2.7.8.26). Genes: cobS (FZ942_02885, A0A5A9GX74)
  alpha-ribazole + adenosylcob(III)inamide-GDP = adenosylcob(III)alamin + GMP + H(+) [RHEA:16049]
  alpha-ribazole 5'-phosphate + adenosylcob(III)inamide-GDP = adenosylcob(III)alamin 5'-phosphate + GMP + H(+) [RHEA:23560]

Not placed at a step:
Member: threonine-phosphate decarboxylase (EC 4.1.1.81). Genes: FZ942_24160 (A0A5A9GGN7)
  O-phospho-L-threonine + H(+) = (R)-1-aminopropan-2-yl phosphate + CO2 [RHEA:11492]
Other members. Genes: cobD (FZ942_24165, A0A5A9GIJ4), FZ942_10165 (A0A5A9GPT8), cobM (FZ942_10180, A0A5A9GPZ1), FZ942_10150 (A0A5A9GQ32), cobD (FZ942_07695, A0A5A9GR69), cobJ (FZ942_10160, A0A5A9GRQ7), FZ942_10155 (A0A5A9GS54), cbiE (FZ942_10170, A0A5A9GT53), cobQ (FZ942_06590, A0A5A9GWP9)
